Pathway: Tyrosine metabolism - Minisyncoccus archaeiphilus
KEGG pathway marw00350
Organism: Minisyncoccus archaeiphilus (Prokaryotes > Bacteria > Bacteria incertae sedis > Minisyncoccus)
The steps and any description are KEGG's general ones. This genome's genes are matched to them by orthology.
Only part of this genome's gene assignments is listed here.
Class: Metabolism > Amino acid metabolism

Reactions
  L-Tyrosine <=> 3-(4-Hydroxyphenyl)pyruvate. L-Tyrosine + 2-Oxoglutarate <=> 3-(4-Hydroxyphenyl)pyruvate + L-Glutamate (R00734, EC 2.6.1.1). Catalysed by aspartate aminotransferase: aspC (MNSC_01920).
